Pyridoxine 5'-phosphate biosynthesis in Sphingomonas suaedae

Class: Cofactor biosynthesis. Proteins placed by automatic annotation (unreviewed entries).

Sub-pathway: pyridoxine 5'-phosphate from D-erythrose 4-phosphate
Step 4 of 5: 4-hydroxythreonine-4-phosphate dehydrogenase (EC 1.1.1.262). Genes: pdxA (FPZ54_18930, A0A518RKC1)
  4-(phosphooxy)-L-threonine + NAD(+) = 3-amino-2-oxopropyl phosphate + CO2 + NADH [RHEA:32275]
Step 5 of 5: pyridoxine 5'-phosphate synthase (EC 2.6.99.2). Genes: pdxJ (FPZ54_15210, A0A518RIG2)
  3-amino-2-oxopropyl phosphate + 1-deoxy-D-xylulose 5-phosphate = pyridoxine 5'-phosphate + phosphate + 2 H2O + H(+) [RHEA:15265]
